Carbon fixation pathways in prokaryotes - Flavobacterium ammoniigenes
KEGG pathway fan00720
Organism: Flavobacterium ammoniigenes (Prokaryotes > Bacteria > Bacteroidota > Flavobacterium)
Derived from the reference map by orthology, which does not show that the pathway is active here.
Class: Metabolism > Energy metabolism

[Reactions]
Acetyl-CoA => Malonyl-CoA. ATP + Acetyl-CoA + HCO3- <=> ADP + Orthophosphate + Malonyl-CoA (R00742, EC 6.4.1.2). Catalysed by acetyl-CoA carboxylase, biotin carboxylase subunit: accC (GENT5_03820); acetyl-CoA carboxylase carboxyl transferase subunit alpha: accA (GENT5_18740); acetyl-CoA carboxylase carboxyl transferase subunit beta: accD (GENT5_08390); acetyl-CoA carboxylase biotin carboxyl carrier protein: accB (GENT5_03830).
(S)-Methylmalonyl-CoA => (R)-Methylmalonyl-CoA. (R)-Methylmalonyl-CoA <=> (S)-Methylmalonyl-CoA (R02765, EC 5.1.99.1). Catalysed by methylmalonyl-CoA/ethylmalonyl-CoA epimerase: GENT5_04060.
(R)-Methylmalonyl-CoA <=> Succinyl-CoA (R00833, EC 5.4.99.2). Catalysed by methylmalonyl-CoA mutase: mutA (GENT5_00070), mutB (GENT5_00080).
Succinate <=> Fumarate. Quinone + Succinate <=> Hydroquinone + Fumarate (R02164, EC 1.3.5.1). Catalysed by succinate dehydrogenase flavoprotein subunit: sdhA (GENT5_04110); succinate dehydrogenase iron-sulfur subunit: sdhB (GENT5_04100).
Fumarate <=> (S)-Malate. (S)-Malate <=> Fumarate + H2O (R01082, EC 4.2.1.2). Catalysed by fumarate hydratase, class I: GENT5_04890.
Acetoacetyl-CoA => Acetyl-CoA. 2 Acetyl-CoA <=> CoA + Acetoacetyl-CoA (R00238, EC 2.3.1.9). Catalysed by acetyl-CoA C-acetyltransferase: GENT5_17450.
Oxaloacetate => (S)-Malate. (S)-Malate + NAD+ <=> Oxaloacetate + NADH + H+ (R00342, EC 1.1.1.37). Catalysed by malate dehydrogenase: mdh (GENT5_19750).
Succinate => Succinyl-CoA. ATP + Succinate + CoA <=> ADP + Orthophosphate + Succinyl-CoA (R00405, EC 6.2.1.5). Catalysed by succinyl-CoA synthetase alpha subunit: sucD (GENT5_15750); succinyl-CoA synthetase beta subunit: sucC (GENT5_18560).
2-Oxoglutarate => Isocitrate. Isocitrate + NADP+ <=> 2-Oxoglutarate + CO2 + NADPH + H+ (R00267, EC 1.1.1.42). Catalysed by isocitrate dehydrogenase: GENT5_18460.
Isocitrate => cis-Aconitate. Isocitrate <=> cis-Aconitate + H2O (R01900, EC 4.2.1.3). Catalysed by aconitate hydratase 2 / 2-methylisocitrate dehydratase: acnB (GENT5_00180).
cis-Aconitate => Citrate. Citrate <=> cis-Aconitate + H2O (R01325, EC 4.2.1.3). Catalysed by aconitate hydratase 2 / 2-methylisocitrate dehydratase: acnB.
10-Formyltetrahydrofolate => 5,10-Methenyltetrahydrofolate. 5,10-Methenyltetrahydrofolate + H2O <=> 10-Formyltetrahydrofolate + H+ (R01655, EC 3.5.4.9). Catalysed by methylenetetrahydrofolate dehydrogenase (NADP+) / methenyltetrahydrofolate cyclohydrolase: folD (GENT5_10710).
5,10-Methenyltetrahydrofolate => 5,10-Methylenetetrahydrofolate. 5,10-Methylenetetrahydrofolate + NADP+ <=> 5,10-Methenyltetrahydrofolate + NADPH (R01220, EC 1.5.1.5). Catalysed by methylenetetrahydrofolate dehydrogenase (NADP+) / methenyltetrahydrofolate cyclohydrolase: folD.
5,10-Methylenetetrahydrofolate => 5-Methyltetrahydrofolate. 5-Methyltetrahydrofolate + NAD+ <=> 5,10-Methylenetetrahydrofolate + NADH + H+ (R07168, EC 1.5.1.54). Catalysed by methylenetetrahydrofolate reductase (NADH): GENT5_08760.
Acetate => Acetyl-CoA. ATP + Acetate + CoA <=> AMP + Diphosphate + Acetyl-CoA (R00235, EC 6.2.1.1). Catalysed by acetyl-CoA synthetase: acsA_1 (GENT5_08090), acsA_2 (GENT5_16200).
